Organism: Chinchilla lanigera. Proteins placed by automatic annotation (unreviewed entries).

Member: glycine hydroxymethyltransferase (EC 2.1.2.1). Genes: SHMT1 (A0A8C2VK80), SHMT2 (A0A8C2VUU4)
  (6R)-5,10-methylene-5,6,7,8-tetrahydrofolate + glycine + H2O = (6S)-5,6,7,8-tetrahydrofolate + L-serine [RHEA:15481]
Member: methylenetetrahydrofolate reductase (NADPH) (EC 1.5.1.53); methylenetetrahydrofolate reductase [NAD(P)H] (EC 1.5.1.20). Genes: MTHFR (A0A8C2UY35)
  (6S)-5-methyl-5,6,7,8-tetrahydrofolate + NADP(+) = (6R)-5,10-methylene-5,6,7,8-tetrahydrofolate + NADPH + H(+) [RHEA:19817]
Member: formate--tetrahydrofolate ligase (EC 6.3.4.3). Genes: MTHFD1L (A0A8C2YKD9)
  (6S)-5,6,7,8-tetrahydrofolate + formate + ATP = (6R)-10-formyltetrahydrofolate + ADP + phosphate [RHEA:20221]
Member: methylenetetrahydrofolate dehydrogenase (NADP(+)) (EC 1.5.1.5); methenyltetrahydrofolate cyclohydrolase (EC 3.5.4.9); formate--tetrahydrofolate ligase (EC 6.3.4.3). Genes: MTHFD1 (A0A8C2UZZ4)
  (6R)-5,10-methylene-5,6,7,8-tetrahydrofolate + NADP(+) = (6R)-5,10-methenyltetrahydrofolate + NADPH [RHEA:22812]
  (6R)-5,10-methenyltetrahydrofolate + H2O = (6R)-10-formyltetrahydrofolate + H(+) [RHEA:23700]
  (6S)-5,6,7,8-tetrahydrofolate + formate + ATP = (6R)-10-formyltetrahydrofolate + ADP + phosphate [RHEA:20221]

Pathway: tetrahydrofolate interconversion (one-carbon metabolism) in Chinchilla lanigera.
